One subsystem of EMBL GEMs Salisaeta longa DSM 21114, a genome-scale metabolic model of Salisaeta longa DSM 21114: 11 reactions and 7 genes.
The model file names no subsystems; reactions are grouped by the subsystem or pathway that their identifiers have in BiGG, VMH, KEGG or MetaCyc, so a group may be only a fragment of its pathway.

1. Murein D,D-carboxypeptidase (murein5p3p) (periplasm), EC 3.4.16.4
   H2O + Two linked disacharide pentapeptide and tripeptide murein units (uncrosslinked, middle of chain) => D-Alanine + Two linked disacharide tetrapeptide and tripeptide murein units (uncrosslinked, middle of chain)  (periplasm)
   Genes: WP_028566826.1

2. Murein polymerizing transglycosylase
   2 Undecaprenyl-diphospho-N-acetylmuramoyl-(N-acetylglucosamine)-L-ala-D-glu-meso-2,6-diaminopimeloyl-D-ala-D-ala [cytosol] => 2 H+ [cytosol] + 2 Undecaprenyl diphosphate [cytosol] + Two linked disacharide pentapeptide murein units (uncrosslinked, middle of chain) [periplasm]
   Genes: WP_022836465.1 or WP_051141405.1 or WP_084696217.1 or (WP_022835415.1 and WP_084696217.1)

3. Murein crosslinking transpeptidase 1A:(A2pm->D-ala) (periplasm)
   Two linked disacharide pentapeptide murein units (uncrosslinked, middle of chain) => D-Alanine + Two disacharide linked murein units, pentapeptide crosslinked tetrapeptide (A2pm->D-ala) (middle of chain)  (periplasm)
   Genes: WP_022835562.1

4. Murein D,D-carboxypeptidase (murein5px4p) (periplasm), EC 3.4.16.4
   H2O + Two disacharide linked murein units, pentapeptide crosslinked tetrapeptide (A2pm->D-ala) (middle of chain) => D-Alanine + Two disacharide linked murein units, tetrapeptide corsslinked tetrapeptide (A2pm->D-ala) (middle of chain)  (periplasm)
   Genes: WP_028566826.1

5. Murein crosslinking transpeptidase 1B:(A2pm->A2pm) (periplasm)
   Two linked disacharide pentapeptide murein units (uncrosslinked, middle of chain) => D-Alanyl-D-alanine + Two disacharide linked murein units, pentapeptide corsslinked tripeptide (A2pm->A2pm) (middle of chain)  (periplasm)
   Genes: WP_022835562.1

6. Murein L,D-carboxypeptidase (murein5px3p) (periplasm), EC 3.4.17.13
   H2O + Two disacharide linked murein units, pentapeptide corsslinked tripeptide (A2pm->A2pm) (middle of chain) => D-Alanyl-D-alanine + Two disacharide linked murein units, tripeptide crosslinked tripeptide (A2pm->A2pm) (middle of chain)  (periplasm)

7. Murein D,D-carboxypeptidase (murein5p5p) (periplasm), EC 3.4.16.4
   H2O + Two linked disacharide pentapeptide murein units (uncrosslinked, middle of chain) => D-Alanine + Two linked disacharide pentapeptide and tetrapeptide murein units (uncrosslinked, middle of chain)  (periplasm)
   Genes: WP_028566826.1

8. Murein D,D-carboxypeptidase (murein5p4p) (periplasm), EC 3.4.16.4
   H2O + Two linked disacharide pentapeptide and tetrapeptide murein units (uncrosslinked, middle of chain) => D-Alanine + Two linked disacharide tetrapeptide murein units (uncrosslinked, middle of chain)  (periplasm)
   Genes: WP_028566826.1

9. Murein polymerizing transglycosylase 2 (three linked units)
   Undecaprenyl-diphospho-N-acetylmuramoyl-(N-acetylglucosamine)-L-ala-D-glu-meso-2,6-diaminopimeloyl-D-ala-D-ala [cytosol] + Two linked disacharide pentapeptide murein units (uncrosslinked, middle of chain) [periplasm] => H+ [cytosol] + Undecaprenyl diphosphate [cytosol] + Three linked disacharide pentapeptide murein units (uncrosslinked, middle of chain) [periplasm]
   Genes: WP_084696085.1 or WP_084696217.1 or (WP_022835415.1 and WP_084696217.1)

10. Murein crosslinking transpeptidase 1A:(A2pm->D-ala) (periplasm)
   Three linked disacharide pentapeptide murein units (uncrosslinked, middle of chain) => 2 D-Alanine + Three disacharide linked murein units (pentapeptide crosslinked tetrapeptide (A2pm->D-ala) tetrapeptide corsslinked tetrapeptide (A2pm->D-ala)) (middle of chain)  (periplasm)
   Genes: WP_022835562.1

11. Murein D,D-carboxypeptidase (murein5px4px4p) (periplasm), EC 3.4.16.4
   H2O + Three disacharide linked murein units (pentapeptide crosslinked tetrapeptide (A2pm->D-ala) tetrapeptide corsslinked tetrapeptide (A2pm->D-ala)) (middle of chain) => D-Alanine + Three disacharide linked murein units (tetrapeptide crosslinked tetrapeptide (A2pm->D-ala) & tetrapeptide corsslinked tetrapeptide (A2pm->D-ala)) (middle of chain)  (periplasm)
   Genes: WP_028566826.1

Subsystem: Murein Biosynthesis